MapMan bin: Protein homeostasis > ubiquitin-proteasome system > 26S proteasome > 20S core particle > alpha-type components > component alpha type-7
Species: Triticum turgidum
Database: MapMan bin assignment (PLAZA 5.0)
Identifier: 19.2.5.1.1.7
Parent bin: Protein homeostasis > ubiquitin-proteasome system > 26S proteasome > 20S core particle > alpha-type components

Genes assigned to this bin (4):
TRITD1Av1G185090 TRITD1Bv1G173340 TRITD5Av1G168270 TRITD5Bv1G160350
